L-methionine biosynthesis via de novo pathway in Aeromicrobium erythreum

Class: Amino-acid biosynthesis. Proteins placed by automatic annotation (unreviewed entries).

Sub-pathway: L-homoserine from L-aspartate
Step 1 of 3: aspartate kinase (EC 2.7.2.4). Genes: AERYTH_01550 (A0A0U4ASP9)
  L-aspartate + ATP = 4-phospho-L-aspartate + ADP [RHEA:23776]
Step 2 of 3: aspartate-semialdehyde dehydrogenase (EC 1.2.1.11). Genes: asd (AERYTH_01555, A0A0U4BDK9)
  L-aspartate 4-semialdehyde + phosphate + NADP(+) = 4-phospho-L-aspartate + NADPH + H(+) [RHEA:24284]
Step 3 of 3: homoserine dehydrogenase (EC 1.1.1.3). Genes: AERYTH_06630 (A0A0U4D883)
  L-homoserine + NAD(+) = L-aspartate 4-semialdehyde + NADH + H(+) [RHEA:15757]
  L-homoserine + NADP(+) = L-aspartate 4-semialdehyde + NADPH + H(+) [RHEA:15761]

Sub-pathway: L-methionine from L-homocysteine (MetH route)
Step 1 of 1: methionine synthase (EC 2.1.1.13). Genes: AERYTH_09010 (A0A0U4C9Z8)
  (6S)-5-methyl-5,6,7,8-tetrahydrofolate + L-homocysteine = (6S)-5,6,7,8-tetrahydrofolate + L-methionine [RHEA:11172]

Sub-pathway: O-acetyl-L-homoserine from L-homoserine
Step 1 of 1: homoserine O-acetyltransferase (EC 2.3.1.31). Genes: metXA (AERYTH_00270, A0A0U4C522)
  L-homoserine + acetyl-CoA = O-acetyl-L-homoserine + CoA [RHEA:13701]
